One subsystem of Gut microbiome atlas model msp_0758, a genome-scale metabolic model of unclassified Lachnospiraceae (metagenomic species pangenome msp_0758): 5 reactions.
The model file names no subsystems; reactions are grouped by the subsystem or pathway that their identifiers have in BiGG, VMH, KEGG or MetaCyc, so a group may be only a fragment of its pathway.

1. acetaldehyde:NAD+ oxidoreductase (CoA-acetylating), EC 1.2.1.10
   NAD + CoA + Acetaldehyde -> NADH + Acetyl-CoA + H+  (cytosol)

2. L-Phenylalanine:2-oxoglutarate aminotransferase, EC 2.6.1.1, 2.6.1.1, 2.6.1.9, 2.6.1.5, 2.6.1.57, 2.6.1.58, 2.6.1.9
   2-Oxoglutarate + L-Phenylalanine <-> L-Glutamate + Phenylpyruvate  (cytosol)

3. Succinyl-CoA:acetyl-CoA C-acyltransferase, EC 2.3.1.16, 2.3.1.174
   CoA + 3-Oxoadipyl-CoA -> Acetyl-CoA + Succinyl-CoA  (cytosol)

4. S-Adenosyl-L-methionine:caffeoyl-CoA 3-O-methyltransferase, EC 2.1.1.104
   S-Adenosyl-L-methionine + Caffeoyl-CoA -> S-Adenosyl-homocysteine + H+ + Feruloyl-CoA  (cytosol)

5. (S)-3-hydroxyacyl-CoA:NAD+ oxidoreductase, EC 1.1.1.35
   NADH + H+ + 3-Oxoadipyl-CoA -> NAD + (3S)-3-Hydroxyadipyl-CoA  (cytosol)

Subsystem: Phenylalanine metabolism